Organism: Synchytrium endobioticum. Proteins placed by automatic annotation (unreviewed entries).

Sub-pathway: protoheme from protoporphyrin-IX
Step 1 of 1: protoporphyrin ferrochelatase (EC 4.98.1.1). Genes: HEM15 (SeMB42_g06246, A0A507CJS1)
  heme b + 2 H(+) = protoporphyrin IX + Fe(2+) [RHEA:22584]

Pathway: protoheme biosynthesis (porphyrin-containing compound metabolism) in Synchytrium endobioticum.
